Organism: Erigeron canadensis
Source: MapMan bin assignment (PLAZA 5.0)

Genes assigned to this bin (4):
ECA232G0100, ECA236G3826, ECA238G1384, ECA246G4206

MapMan bin: Chromatin organisation > DNA methylation > RNA-directed DNA methylation (RdDM) pathway > downstream SUVH-DNAJ methylation reader complex > chaperone component DNAJ1/2
Identifier: 12.5.1.16.2
Parent bin: Chromatin organisation > DNA methylation > RNA-directed DNA methylation (RdDM) pathway > downstream SUVH-DNAJ methylation reader complex
